EMBL GEMs Lewinella agarilytica DSM 24740: Transport, extracellular
Organism: Lewinella agarilytica DSM 24740
35 reactions and 20 genes.
The model file names no subsystems; reactions are grouped by the subsystem or pathway that their identifiers have in BiGG, VMH, KEGG or MetaCyc, so a group may be only a fragment of its pathway.

1. Acetaldehyde reversible transport
   Acetaldehyde [extracellular space] <-> Acetaldehyde [cytosol]
   Genes: none (spontaneous)

2. L alanine reversible transport via proton symport
   L-Alanine [extracellular space] + H+ [extracellular space] <-> L-Alanine [cytosol] + H+ [cytosol]
   Genes: WP_090173358.1

3. Alanine-Sodium symporter
   L-Alanine [extracellular space] + Sodium [extracellular space] -> L-Alanine [cytosol] + Sodium [cytosol]
   Genes: WP_090173358.1

4. Choline transport via proton symport
   Choline [extracellular space] + H+ [extracellular space] <-> Choline [cytosol] + H+ [cytosol]

5. CO2 transporter via diffusion
   CO2 [extracellular space] <-> CO2 [cytosol]
   Genes: none (spontaneous)

6. Deoxyadenosine transport in via proton symport
   Deoxyadenosine [extracellular space] + H+ [extracellular space] -> Deoxyadenosine [cytosol] + H+ [cytosol]
   Genes: WP_090173484.1

7. Deoxycytidine transport in via proton symport
   Deoxycytidine [extracellular space] + H+ [extracellular space] -> Deoxycytidine [cytosol] + H+ [cytosol]
   Genes: WP_090164899.1 or WP_090173484.1

8. Deoxyguanosine transport in via proton symport
   Deoxyguanosine [extracellular space] + H+ [extracellular space] -> Deoxyguanosine [cytosol] + H+ [cytosol]
   Genes: WP_090173484.1

9. Deoxyinosine transport in via proton symport
   Deoxyinosine [extracellular space] + H+ [extracellular space] -> Deoxyinosine [cytosol] + H+ [cytosol]
   Genes: WP_090173484.1

10. Deoxyuridine transport in via proton symport
   Deoxyuridine [extracellular space] + H+ [extracellular space] -> Deoxyuridine [cytosol] + H+ [cytosol]
   Genes: WP_090173484.1

11. Ethanolamine transport via diffusion  extracellular
   Ethanolamine [extracellular space] <-> Ethanolamine [cytosol]

12. L-fucose transport via proton symport
   L-Fucose [extracellular space] + H+ [extracellular space] <-> L-Fucose [cytosol] + H+ [cytosol]
   Genes: WP_090167070.1

13. Glyceraldehyde facilitated diffusion
   D-Glyceraldehyde [extracellular space] <-> D-Glyceraldehyde [cytosol]
   Genes: WP_090164972.1

14. Glycolate transport via proton symport, reversible
   Glycolate [extracellular space] + H+ [extracellular space] <-> Glycolate [cytosol] + H+ [cytosol]

15. Glycerol transport via channel
   Glycerol [cytosol] <-> Glycerol [extracellular space]
   Genes: WP_090164972.1

16. Glycine reversible transport via proton symport
   Glycine [extracellular space] + H+ [extracellular space] <-> Glycine [cytosol] + H+ [cytosol]
   Genes: WP_090173358.1

17. Guanosine transport in via proton symport
   Guanosine [extracellular space] + H+ [extracellular space] -> Guanosine [cytosol] + H+ [cytosol]
   Genes: WP_090173484.1

18. H2O transport via diffusion
   H2O [extracellular space] <-> H2O [cytosol]
   Genes: WP_090169472.1 (can also be spontaneous)

19. H2St
   Hydrogen sulfide [extracellular space] <-> Hydrogen sulfide [cytosol]
   Genes: none (spontaneous)

20. Potassium reversible transport  via proton symport
   H+ [extracellular space] + Potassium [extracellular space] -> H+ [cytosol] + Potassium [cytosol]
   Genes: WP_090165935.1 or WP_090168183.1

21. Lactose transport via proton symport
   H+ [extracellular space] + Lactose [extracellular space] <-> H+ [cytosol] + Lactose [cytosol]

22. Sodium proton antiporter  HNA is 11
   Sodium [cytosol] + H+ [extracellular space] -> H+ [cytosol] + Sodium [extracellular space]
   Genes: WP_090166816.1 or WP_090170228.1 or WP_090173368.1

23. Ammonia reversible transport
   Ammonium [extracellular space] <-> Ammonium [cytosol]
   Genes: WP_090170384.1 (can also be spontaneous)

24. NMN permease
   NMN [extracellular space] -> NMN [cytosol]
   Genes: WP_090165588.1

25. O2 transport  diffusion
   O2 [extracellular space] <-> O2 [cytosol]
   Genes: none (spontaneous)

26. Phosphate reversible transport via symport
   H+ [extracellular space] + Phosphate [extracellular space] <-> H+ [cytosol] + Phosphate [cytosol]
   Genes: WP_090172119.1

27. L proline reversible transport via proton symport
   H+ [extracellular space] + L-Proline [extracellular space] <-> H+ [cytosol] + L-Proline [cytosol]
   Genes: WP_090167614.1 or WP_090168552.1 or WP_090171641.1

28. Na+/Proline-L symporter
   Sodium [extracellular space] + L-Proline [extracellular space] -> Sodium [cytosol] + L-Proline [cytosol]
   Genes: WP_090167614.1 or WP_090170168.1

29. Putrescine/ornithine antiporter
   Ornithine [cytosol] + Putrescine [extracellular space] <-> Putrescine [cytosol] + Ornithine [extracellular space]
   Genes: WP_090169901.1

30. SO4t4 2
   2 Sodium [extracellular space] + Sulfate [extracellular space] -> 2 Sodium [cytosol] + Sulfate [cytosol]
   Genes: WP_090172702.1

31. Spermidine transport out via proton antiport
   Spermidine [cytosol] + H+ [extracellular space] -> H+ [cytosol] + Spermidine [extracellular space]

32. Thiamine transport in via proton symport
   H+ [extracellular space] + Thiamin [extracellular space] -> H+ [cytosol] + Thiamin [cytosol]

33. Urea transport via facilitate diffusion
   Urea [extracellular space] <-> Urea [cytosol]
   Genes: WP_090164972.1

34. Uridine transport in via proton symport
   H+ [extracellular space] + Uridine [extracellular space] -> H+ [cytosol] + Uridine [cytosol]
   Genes: WP_090164899.1 or WP_090173484.1

35. Xanthosine transport in via proton symport
   H+ [extracellular space] + Xanthosine [extracellular space] <-> H+ [cytosol] + Xanthosine [cytosol]
   Genes: WP_090173484.1